Transport of Mature mRNA Derived from an Intronless Transcript

Organism: Mus musculus
Source: Reactome R-MMU-159231

Inferred computationally, by protein orthology, from the curated human pathway; names of forms and residue numbers follow that pathway's proteins.

Part of: Transport of Mature mRNAs Derived from Intronless Transcripts

Steps in order:

(1) Docking of the Mature intronless derived transcript derived mRNA, TAP and Aly/Ref at the NPC
Equation: Mature intronless derived mRNA complex + NXF1 + ALYREF -> Cap Binding Complex (CBC) + CPSF + Nucleoplasmic mature intronless derived mRNA:TAP:Aly/Ref complex
Compartment: nucleoplasm
Activated by: Nuclear Pore Complex (NPC) [nuclear envelope]
Where:
  Mature intronless derived mRNA complex = complex of Cap Binding Complex (CBC), CPSF, Mature intronless transcript derived mRNA
  Cap Binding Complex (CBC) = complex of NCBP1, NCBP2
  CPSF = complex of CPSF3, CPSF1, CPSF4, FIP1L1, SYMPK, CPSF2, WDR33
  Nucleoplasmic mature intronless derived mRNA:TAP:Aly/Ref complex = complex of NXF1, ALYREF, Mature intronless transcript derived mRNA
  Nuclear Pore Complex (NPC) = complex of 8 AAAS(1-546), 32 Nup62 Complex, 16 NUP210, 48 RAE1, 16 Nup42, 16 POM121, 8 NUP214, 32 NUP50, 32 NUP88, 16 NUP188, 32 NDC1, 8 NUP153, 8 RANBP2, 16 TPR, 8 NUP98-4, 16 SEH1L-2, 32 Nup93 complex, 32 Nup107-160 complex
  Nup62 Complex = complex of NUP62, NUP58-1, NUP54
  Nup93 complex = complex of NUP155, NUP93, NUP35, NUP205
  Nup107-160 complex = complex of NUP37, NUP43, NUP107, NUP85, NUP133, SEC13, NUP98-5, SEH1L-1, NUP160
References, PMID: 15120988, 11014198
Follows, from another pathway: Cleavage and polyadenylation of Intronless Pre-mRNA (in Processing of Intronless Pre-mRNAs)
Followed by: step 2

(2) Transport of the Mature intronless transcript derived mRNA:TAP:Aly/Ref Complex through the NPC
Equation: Nucleoplasmic mature intronless derived mRNA:TAP:Aly/Ref complex [nucleoplasm] -> Mature intronless derived mRNA:TAP:Aly/Ref complex [cytosol]
Activated by: Nuclear Pore Complex (NPC) [nuclear envelope]
Where:
  Mature intronless derived mRNA:TAP:Aly/Ref complex = complex of NXF1, ALYREF, Mature intronless derived mRNA
References, PMID: 23804756, 2017161
Followed by: step 3

(3) Release of the Mature intronless derived mRNA, TAP, and Aly/Ref from the NPC
Equation: Eif4e + Mature intronless derived mRNA:TAP:Aly/Ref complex -> Mature Intronless Transcript Derived mRNA:eIF4E Complex + NXF1 + ALYREF
Compartment: cytosol
Activated by: Nuclear Pore Complex (NPC) [nuclear envelope]
Where:
  Mature Intronless Transcript Derived mRNA:eIF4E Complex = complex of Mature intronless derived mRNA, Eif4e
References, PMID: 23582887, 19494120, 17317185, 20630994

Members (41): Aaas, Alyref, Cpsf1, Cpsf2, Cpsf3, Cpsf4, Eif4e, Fip1l1, Ncbp1, Ncbp2, Ndc1, Nup107, Nup133, Nup153, Nup155, Nup160, Nup188, Nup205, Nup210, Nup214, Nup35, Nup37, Nup42, Nup43, Nup50, Nup54, Nup58, Nup62, Nup85, Nup88, Nup93, Nup98, Nxf1, Pom121, Rae1, Ranbp2, Sec13, Seh1l, Sympk, Tpr, Wdr33